Organism: Deinococcus marmoris. Proteins placed by automatic annotation (unreviewed entries).

Member: tRNA (guanine(46)-N(7))-methyltransferase (EC 2.1.1.33). Genes: trmB (BOO71_0000784, A0A1U7P4F8)
  guanosine(46) in tRNA + S-adenosyl-L-methionine = N(7)-methylguanosine(46) in tRNA + S-adenosyl-L-homocysteine [RHEA:42708]

Pathway: N(7)-methylguanine-tRNA biosynthesis (trna modification) in Deinococcus marmoris.
